A KEGG organism pathway
Organism: Paenilisteria weihenstephanensis (Prokaryotes > Bacteria > Bacilli > Paenilisteria)
Projected from a reference pathway through KEGG orthologs, so not all of it need apply to this organism.

[Reaction sequence 1]
1. D-Fructose 6-phosphate => D-Glucosamine 6-phosphate. L-Glutamine + D-Fructose 6-phosphate <=> L-Glutamate + D-Glucosamine 6-phosphate (R00768, EC 2.6.1.16). Catalysed by glutamine---fructose-6-phosphate transaminase (isomerizing): UE46_12240.
2. D-Glucosamine 6-phosphate <=> alpha-D-Glucosamine 1-phosphate. alpha-D-Glucosamine 1-phosphate <=> D-Glucosamine 6-phosphate (R02060, EC 5.4.2.10). Catalysed by phosphoglucosamine mutase: UE46_12380.
3. alpha-D-Glucosamine 1-phosphate => N-Acetyl-alpha-D-glucosamine 1-phosphate. Acetyl-CoA + alpha-D-Glucosamine 1-phosphate <=> CoA + N-Acetyl-alpha-D-glucosamine 1-phosphate (R05332, EC 2.3.1.157). Catalysed by bifunctional UDP-N-acetylglucosamine pyrophosphorylase / glucosamine-1-phosphate N-acetyltransferase: glmU (UE46_14625).
4. N-Acetyl-alpha-D-glucosamine 1-phosphate => UDP-N-acetyl-alpha-D-glucosamine. UTP + N-Acetyl-alpha-D-glucosamine 1-phosphate <=> Diphosphate + UDP-N-acetyl-alpha-D-glucosamine (R00416, EC 2.7.7.23). Catalysed by bifunctional UDP-N-acetylglucosamine pyrophosphorylase / glucosamine-1-phosphate N-acetyltransferase: glmU.
5. UDP-N-acetyl-alpha-D-glucosamine => UDP-N-acetyl-3-(1-carboxyvinyl)-D-glucosamine. Phosphoenolpyruvate + UDP-N-acetyl-alpha-D-glucosamine <=> UDP-N-acetyl-3-(1-carboxyvinyl)-D-glucosamine + Orthophosphate (R00660, EC 2.5.1.7). Catalysed by UDP-N-acetylglucosamine 1-carboxyvinyltransferase: UE46_02365, UE46_02505.
6. UDP-N-acetyl-3-(1-carboxyvinyl)-D-glucosamine => UDP-N-acetylmuramate. UDP-N-acetylmuramate + NAD+ <=> UDP-N-acetyl-3-(1-carboxyvinyl)-D-glucosamine + NADH + H+ (R03191, EC 1.3.1.98). Catalysed by UDP-N-acetylmuramate dehydrogenase: murB (UE46_08240). Alternatively: UDP-N-acetylmuramate + NADP+ <=> UDP-N-acetyl-3-(1-carboxyvinyl)-D-glucosamine + NADPH + H+ (R03192, EC 1.3.1.98). Catalysed by UDP-N-acetylmuramate dehydrogenase: murB.

[Reaction sequence 2]
1. alpha-D-Glucose => alpha-D-Glucose 6-phosphate. ATP + alpha-D-Glucose <=> ADP + alpha-D-Glucose 6-phosphate (R01786, EC 2.7.1.2). Catalysed by glucokinase: UE46_15035, UE46_08675.
2. alpha-D-Glucose 6-phosphate <=> D-Glucose 1-phosphate. D-Glucose 1-phosphate <=> alpha-D-Glucose 6-phosphate (R00959, EC 5.4.2.2). Catalysed by phosphoglucomutase: UE46_07390, UE46_03095.
3. D-Glucose 1-phosphate <=> UDP-glucose. UTP + D-Glucose 1-phosphate <=> Diphosphate + UDP-glucose (R00289, EC 2.7.7.9). Catalysed by UTP--glucose-1-phosphate uridylyltransferase: UE46_11750.

[Further reactions]
  1,6-Anhydro-N-acetyl-beta-muramate => N-Acetylmuramic acid 6-phosphate. ATP + 1,6-Anhydro-N-acetyl-beta-muramate + H2O <=> ADP + N-Acetylmuramic acid 6-phosphate (R12755, EC 2.7.1.170). Catalysed by anhydro-N-acetylmuramic acid kinase: UE46_05015.
  UDP-glucose => UDP-glucuronate. UDP-glucose + H2O + 2 NAD+ <=> UDP-glucuronate + 2 NADH + 2 H+ (R00286, EC 1.1.1.22). Catalysed by UDPglucose 6-dehydrogenase: UE46_04635, UE46_12820, UE46_14080.
  D-Fructose 6-phosphate <=> D-Mannose 6-phosphate. D-Mannose 6-phosphate <=> D-Fructose 6-phosphate (R00772, EC 5.3.1.8). Catalysed by mannose-6-phosphate isomerase: UE46_04390.
  UDP-glucose <=> UDP-alpha-D-galactose (R00291, EC 5.1.3.2). Catalysed by UDP-glucose 4-epimerase: UE46_00910, UE46_14065, UE46_03085, UE46_04190.
  D-Glucosamine 6-phosphate => D-Fructose 6-phosphate. D-Glucosamine 6-phosphate + H2O <=> D-Fructose 6-phosphate + Ammonia (R00765, EC 3.5.99.6). Catalysed by glucosamine-6-phosphate deaminase: UE46_06330, UE46_15325, UE46_14190.
  UDP-N-acetyl-alpha-D-glucosamine <=> UDP-N-acetyl-D-mannosamine (R00420, EC 5.1.3.14). Catalysed by UDP-N-acetylglucosamine 2-epimerase (non-hydrolysing): UE46_02450.
  Chitin => N-Acetyl-D-glucosamine. Chitin + H2O <=> N-Acetyl-D-glucosamine + Chitin (R01206, EC 3.2.1.14). Catalysed by chitinase: UE46_15745, UE46_00575.
  N-Acetyl-D-mannosamine 6-phosphate <=> N-Acetyl-D-glucosamine 6-phosphate. N-Acetyl-D-glucosamine 6-phosphate <=> N-Acetyl-D-mannosamine 6-phosphate (R02087, EC 5.1.3.9). Catalysed by N-acylglucosamine-6-phosphate 2-epimerase: UE46_12075.
  N-Acetyl-D-glucosamine 6-phosphate => D-Glucosamine 6-phosphate. N-Acetyl-D-glucosamine 6-phosphate + H2O <=> D-Glucosamine 6-phosphate + Acetate (R02059, EC 3.5.1.25). Catalysed by N-acetylglucosamine-6-phosphate deacetylase: UE46_06325, UE46_08290.
  N-Acetyl-D-glucosamine => N-Acetyl-D-glucosamine 6-phosphate. Protein N(pi)-phospho-L-histidine + N-Acetyl-D-glucosamine <=> Protein histidine + N-Acetyl-D-glucosamine 6-phosphate (R05199, EC 2.7.1.193). Catalysed by sugar PTS system EIIA component: UE46_00170, UE46_12125.
  Chitin => Chitobiose. Chitin + H2O <=> Chitobiose + Chitin (R02334, EC 3.2.1.14). Catalysed by chitinase: UE46_15745, UE46_00575.
  N-Acetylmuramic acid 6-phosphate <=> N-Acetyl-D-glucosamine 6-phosphate. (R)-Lactate + N-Acetyl-D-glucosamine 6-phosphate <=> N-Acetylmuramic acid 6-phosphate + H2O (R08555, EC 4.2.1.126). Catalysed by N-acetylmuramic acid 6-phosphate etherase: murQ (UE46_10190).
  N-Acetylmuramate => N-Acetylmuramic acid 6-phosphate. N-Acetylmuramate + Protein N(pi)-phospho-L-histidine <=> N-Acetylmuramic acid 6-phosphate + Protein histidine (R08559, EC 2.7.1.192). Catalysed by sugar PTS system EIIA component: UE46_00170, UE46_12125.
  alpha-D-Glucose 6-phosphate <=> beta-D-Fructose 6-phosphate (R02740, EC 5.3.1.9). Catalysed by glucose-6-phosphate isomerase: UE46_02965.
  alpha-D-Glucose 6-phosphate <=> D-Fructose 6-phosphate (R13199, EC 5.3.1.9). Catalysed by glucose-6-phosphate isomerase: UE46_02965.
  D-Glucose 1-phosphate <=> ADP-glucose. ATP + D-Glucose 1-phosphate <=> Diphosphate + ADP-glucose (R00948, EC 2.7.7.27). Catalysed by glucose-1-phosphate adenylyltransferase: glgC (UE46_06100), UE46_06105.
  D-Mannose => D-Mannose 6-phosphate. Protein N(pi)-phospho-L-histidine + D-Mannose <=> Protein histidine + D-Mannose 6-phosphate (R02630, EC 2.7.1.191). Catalysed by mannose PTS system EIIA component: UE46_05865; mannose PTS system EIIAB component: UE46_03735; mannose PTS system EIIC component: UE46_05855, UE46_03740; mannose PTS system EIID component: UE46_05850, UE46_03745.
  D-Fructose => D-Fructose 6-phosphate. ATP + D-Fructose <=> ADP + D-Fructose 6-phosphate (R00760, EC 2.7.1.4). Catalysed by fructokinase: UE46_12570.
  D-Glucose => alpha-D-Glucose 6-phosphate. Protein N(pi)-phospho-L-histidine + D-Glucose <=> Protein histidine + alpha-D-Glucose 6-phosphate (R02738, EC 2.7.1.199). Catalysed by sugar PTS system EIIA component: UE46_00170, UE46_12125.

[Other genes on the map]
  UE46_00750: UDP-N-acetyl-D-mannosamine dehydrogenase [K02472; EC 1.1.1.336]
  UE46_00860: UDP-N-acetyl-D-mannosamine dehydrogenase [K02472; EC 1.1.1.336]
  UE46_04145: UDP-N-acetyl-D-mannosamine dehydrogenase [K02472; EC 1.1.1.336]
  UE46_15790: UDP-N-acetyl-D-mannosamine dehydrogenase [K02472; EC 1.1.1.336]
  UE46_15905: UDP-N-acetyl-D-mannosamine dehydrogenase [K02472; EC 1.1.1.336]
  UE46_10240: UDP-N-acetyl-D-glucosamine dehydrogenase [K13015; EC 1.1.1.136]
  UE46_01930: UDP-N-acetyl-D-glucosamine dehydrogenase [K13015; EC 1.1.1.136]
  UE46_13715: GDP-mannose dehydrogenase [K02474; EC 1.1.1.136, 1.1.1.-]
  UE46_13850: GDP-mannose dehydrogenase [K02474; EC 1.1.1.136, 1.1.1.-]

The pathway described above: Amino sugar and nucleotide sugar metabolism - Paenilisteria weihenstephanensis
KEGG pathway lwi00520
Class: Metabolism > Glycan biosynthesis and metabolism

[Modules complete in this genome]
  UDP-Glc biosynthesis, Glc => UDP-Glc (M00549)
  UDP-GlcNAc biosynthesis, prokaryotes, Fru-6P => UDP-GlcNAc (M00909)
  UDP-MurNAc biosynthesis, Fru-6P => UDP-MurNAc (M00995)
